L-homocysteine biosynthesis in Thermaerobacter marianensis DSM 12885

Class: Amino-acid biosynthesis. Proteins placed by automatic annotation (unreviewed entries).

Sub-pathway: L-homocysteine from S-adenosyl-L-homocysteine
Step 1 of 1: adenosylhomocysteinase (EC 3.13.2.1). Genes: ahcY (Tmar_1097, E6SK69)
  S-adenosyl-L-homocysteine + H2O = L-homocysteine + adenosine [RHEA:21708]
